Benzoxazinoid biosynthesis in Sorghum bicolor
Subsystem of Path2Models BMID000000141104, a genome-scale metabolic model of Sorghum bicolor. It holds 1 reaction and 4 genes.
The model assigns no subsystems; reactions are grouped by the KEGG pathway of their KEGG reaction, so a group may be only a fragment of its pathway. Arrows are two-way because the pipeline did not curate directions.

1. (1S,2R)-1-C-(indol-3-yl)glycerol 3-phosphate D-glyceraldehyde-3-phosphate-lyase (MNXR5141_i), EC 4.1.2.8, 4.2.1.20
   indole + D-glyceraldehyde 3-phosphate <-> (1S,2R)-1-C-(indol-3-yl)glycerol 3-phosphate(2-)  (intracellular)
   Genes: SORBI_01g005160 or SORBI_02g004580 or SORBI_01g005140 or SORBI_01g005150
   KEGG R02340

Genes: SORBI_01g005160, SORBI_02g004580, SORBI_01g005140, SORBI_01g005150